# RNA processing > mRNA modification > Cleavage Stimulatory Factor (CstF) complex > component *(ESP1)

Organism: Solanum tuberosum
Source: MapMan bin assignment (Mercator4 v7, UniTato)

Genes assigned to this bin (1):
- Soltu.DM.03G033940

Identifier: 15.4.4.4
Parent bin: RNA processing > mRNA modification > Cleavage Stimulatory Factor (CstF) complex
